Organism: Fusarium oligoseptatum. Proteins placed by automatic annotation (unreviewed entries).

Sub-pathway: D-glucuronate from myo-inositol
Step 1 of 1: inositol oxygenase (EC 1.13.99.1). Genes: CEP52_009720 (A0A428TBS0)
  myo-inositol + O2 = D-glucuronate + H2O + H(+) [RHEA:23696]

Pathway: myo-inositol degradation into D-glucuronate (polyol metabolism) in Fusarium oligoseptatum.
